hypusine biosynthesis

Organism: Carica papaya
Source: PapayaCyc enzyme list, placed on PMN pathways by enzyme name (computationally predicted pathway/genome database)

Identifier: PWY-5905
Pathway class: Modification of Amino Acid Within Proteins
Evidence in the reference record: computational

Summary (from the reference record of this pathway):
The eucaryotic translation initiation factor 5A (elF-5A) present in all eucaryotic cells undergo post translational modification to become activate, which then participates in the initiation of protein synthesis. The elF-5A modification involves the addition of a butylamine residue derived from spermidine to a highly conserved lysine in the elF-5A [PMID 11278418]. This results in the formation of an unusual amino acid called hypusine and yields the activated elF-5A. The biosynthesis of hypusine occurs exclusively in this protein by two enzymatic steps, the first being deoxyhypusine synthase and the second being deoxyhypusine hydroxylase [PMID 10542236]. The biosynthesis of hypusine involves two enzymatic steps, the first of these enzymes have been isolated and characterized from several plants and homologue's for the second have been identified in Arabidopsis and Oryza genome sequence, though their isolation has not been done yet. In tomato, the finding that there is an increase in the abundance of DHS mRNA as well as elf5A mRNA senescing flowers and fruits as well as environmentally stressed leaves indicates that this enzyme plays a role in programmed cell death [PMID 11278418]. The antisense suppression of deoxyhypusine synthase in tomato dealys fruit softening and alters growth and development [PMID 15951486]. The biosynthesis of hypusine is found in eukaryotes and the DHS and DOHH enzymes are highly conserved indicating that the fundamental cellular function of elF5A is maintained in mammalian cell proliferation. The strict substrate specificity for hypusine modification provides a window for drug targeting of the enzymes involved in biosynthesis particularly in aberrant cell proliferation [PMID 17476569].

Reaction steps:
1. spermidine + NAD+ => (E)-(4-aminobutylidene)(3-aminopropyl)amine + NADH + H+ (RXN-13414)
   enzyme: deoxyhypusine synthase, encoded by EVM.TU.SUPERCONTIG_19.251
2. (E)-(4-aminobutylidene)(3-aminopropyl)amine + a [deoxyhypusine synthase]-L-lysine => a [deoxyhypusine synthase]-N-(4-aminobutylidene)-lysine + propane-1,3-diamine (RXN-13415)
   enzyme: deoxyhypusine synthase, encoded by EVM.TU.SUPERCONTIG_19.251
3. a [deoxyhypusine synthase]-N-(4-aminobutylidene)-lysine + an [eIF5A-precursor]-lysine => an [eIF5A-precursor]-N-(4-aminobutylidene)-lysine + a [deoxyhypusine synthase]-L-lysine + H+ (RXN-13416)
   enzyme: deoxyhypusine synthase, encoded by EVM.TU.SUPERCONTIG_19.251
4. an [eIF5A-precursor]-N-(4-aminobutylidene)-lysine + NADH + H+ => an [eIF5A-precursor]-deoxyhypusine + NAD+ (RXN-13417)
   enzyme: deoxyhypusine synthase, encoded by EVM.TU.SUPERCONTIG_19.251
5. an [eIF5A-precursor]-deoxyhypusine + dioxygen + a reduced two electron carrier => an [eIF5A]-hypusine + H2O + an oxidized electron carrier (EC 1.14.99.29; DEOXYHYPUSINE-MONOOXYGENASE-RXN)
   enzyme: deoxyhypusine hydroxylase, encoded by EVM.TU.SUPERCONTIG_50.47

Genes (2): EVM.TU.SUPERCONTIG_19.251, EVM.TU.SUPERCONTIG_50.47
